Organism: Spirochaeta africana DSM 8902, genome GCF_000242595.2 (Spirochaetota); 6 of 12 orthologous groups of one pathway present.

- MenH, 2-succinyl-6-hydroxy-2,4-cyclohexadiene-1-carboxylate synthase (COG0596; EC 4.2.99.20): SPIAF_RS06910 (WP_014455450.1, 281 aa), SPIAF_RS12450 (WP_014456524.1, 564 aa), SPIAF_RS12920 (WP_014456614.1, 252 aa), SPIAF_RS14440 (WP_014454487.1, 488 aa), SPIAF_RS14605 (WP_014454933.1, 323 aa), SPIAF_RS15870 (WP_014455103.1, 300 aa)
  5-enolpyruvoyl-6-hydroxy-2-succinyl-cyclohex-3-ene-1-carboxylate = (1R,6R)-6-hydroxy-2-succinyl-cyclohexa-2,4-diene-1-carboxylate + pyruvate
- MenE/FadK, O-succinylbenzoic acid-CoA ligase (COG0318; EC 6.2.1.26): SPIAF_RS06450 (WP_014455365.1, 299 aa), SPIAF_RS06455 (WP_014455366.1, 470 aa)
  2-succinylbenzoate + ATP + CoA = 2-succinylbenzoyl-CoA + AMP + diphosphate
- FadM, 1,4-dihydroxy-2-naphthoyl-CoA hydrolase (COG0824; EC 3.1.2.28): SPIAF_RS12735 (WP_014456581.1, 140 aa)
  1,4-dihydroxy-2-naphthoyl-CoA + H2O = 1,4-dihydroxy-2-naphthoate + CoA + H(+)
- MenA, 1,4-dihydroxy-2-naphthoate polyprenyltransferase (COG1575; EC 2.5.1.74): SPIAF_RS06670 (WP_014455401.1, 299 aa)
  an all-trans-polyprenyl diphosphate + 1,4-dihydroxy-2-naphthoate + H(+) = a 2-demethylmenaquinol + CO2 + diphosphate
- Add, 6-amino-6-deoxyfutalosine deaminase (COG1816; EC 3.5.4.40): SPIAF_RS05875 (WP_014455254.1, 405 aa), SPIAF_RS14240 (WP_014456871.1, 360 aa)
  6-amino-6-deoxyfutalosine + H2O + H(+) = futalosine + NH4(+)
- MtnN, Futalosine hydrolase (COG0775; EC 3.2.2.26): SPIAF_RS12695 (WP_014456573.1, 229 aa)
  futalosine + H2O = dehypoxanthine futalosine + hypoxanthine
Not found in this genome: MenF (COG1169), MenD (COG1165), MenC (COG1441), MenB (COG0447), MqnA (COG1427), MqnD (COG2107)

Pathway or system: Menaquinone biosynthesis.
